Clusters of the STRING functional association network
Organism: Callithrix jacchus

RNA N6-methyladenosine methyltransferase complex, and mRNA N6-methyladenosine dioxygenase activity: VIRMA, ALKBH5, METTL3, WTAP, YTHDC2, ZC3H13, CBLL1, RBM15, RBM15B, METTL14, FTO, YTHDF1
RNA N6-methyladenosine methyltransferase complex: VIRMA, METTL3, WTAP, ZC3H13, RBM15, METTL14
Alpha-ketoglutarate-dependent dioxygenase AlkB-like superfamily, and Peptidase family C69: SCRN3, ALKBH6, ALKBH1, ENSCJAP00000054069, ALKBH4, ALKBH7
Mixed, incl. tRNA selenocysteine 1-associated protein 1, and Commitment complex: ZNF318, TPRG1, PRPF39, H9KXY7_CALJA, SRPK3, PRR3, ZC2HC1C, ENSCJAP00000062147, FMC1-LUC7L2, LOC100415124, ENSCJAP00000072617, BLACAT1
Mixed, incl. PWI domain, and GSKIP domain superfamily: DELE1, RBM26, RBM27, ZC3H10, CLUH, ENSCJAP00000072626, ENSCJAP00000074146
U2AF complex, and HNH nucleases: ZNF318, SRPK3, PRR3, LOC100415124, BLACAT1
Mixed, incl. BAT2 N-terminus, and UBAP2/protein lingerer: PRRC2A, CDH24, UBAP2L, ANKDD1B, ZNF787, PRRC2C, SON
Mixed, incl. LARP1-like, DM15 repeat, and Geranylgeranyl diphosphate metabolic process: EEF1AKNMT, GPR182, EDRF1, TMED5, LARP1B, PLAGL2, TM9SF4, PLPP6
Mixed, incl. DNA methylation on adenine, and Histidine kinase-, DNA gyrase B-, and HSP90-like ATPase: ENOSF1, COLEC12, PTX4, CLEC6A, SMCHD1, FCN1, METTL4
Mixed, incl. Lysine methyltransferase, and Serotonin and melatonin biosynthesis: EMILIN1, OXLD1, EEF1AKMT1, METTL24, IQCF2, METTL21A, VCPKMT, METTL8, METTL7B, LYRM1, EEF1AKMT2, METTL23, TMEM256, PLSCR3, F7D1L8_CALJA, METTL25, EFCAB3, METTL21C, NTMT1, KIN, METTL18, METTL26, METTL2A, METTL9, TMT1A, PIGBOS1, LYRM2, ENSCJAP00000060832, LYRM9, METTL22, ENSCJAP00000063966, ATPSCKMT, METTL7A, ENSCJAP00000068710, C7orf55, ENSCJAP00000069104, ENSCJAP00000070119, OR5R1, ENSCJAP00000074612, TRMT44
Mixed, incl. Lysine methyltransferase, and Serotonin and melatonin biosynthesis: EEF1AKMT1, METTL24, IQCF2, METTL21A, VCPKMT, METTL8, METTL7B, EEF1AKMT2, METTL23, METTL25, EFCAB3, METTL21C, NTMT1, KIN, METTL18, METTL2A, METTL9, TMT1A, ENSCJAP00000060832, METTL22, ENSCJAP00000063966, ATPSCKMT, METTL7A, ENSCJAP00000068710, ENSCJAP00000069104, ENSCJAP00000070119, OR5R1, ENSCJAP00000074612
Mixed, incl. Lysine methyltransferase, and Serotonin and melatonin biosynthesis: EEF1AKMT1, METTL21A, VCPKMT, METTL8, EEF1AKMT2, METTL23, METTL25, METTL21C, NTMT1, KIN, METTL18, METTL9, TMT1A, ENSCJAP00000060832, METTL22, ENSCJAP00000063966, ATPSCKMT, METTL7A, ENSCJAP00000068710, ENSCJAP00000070119, OR5R1, ENSCJAP00000074612
Mixed, incl. Lysine methyltransferase, and DNA methylase, N-6 adenine-specific, conserved site: EEF1AKMT1, METTL21A, VCPKMT, METTL8, EEF1AKMT2, METTL23, METTL25, NTMT1, KIN, METTL18, METTL9, METTL22, ATPSCKMT, ENSCJAP00000070119
Lysine methyltransferase, and Methyltransferase EEF1AKMT1/ZCCHC4: EEF1AKMT1, METTL21A, METTL23, METTL18, ATPSCKMT
Mixed, incl. tRNA C3-cytosine methylation, and Alpha-N-methyltransferase NTM1: VCPKMT, METTL8, EEF1AKMT2, METTL25, NTMT1, METTL9, ENSCJAP00000070119
Serotonin and melatonin biosynthesis, and Methyltransferase type 11: TMT1A, ENSCJAP00000060832, ENSCJAP00000063966, METTL7A, ENSCJAP00000074612
tRNA selenocysteine 1-associated protein 1, and Luc7-related: PRPF39, H9KXY7_CALJA, ZC2HC1C, ENSCJAP00000062147, FMC1-LUC7L2
Complex 1 protein (LYR family), and Oxidoreductase-like, N-terminal: OXLD1, LYRM1, LYRM2, LYRM9, C7orf55
AN1-like Zinc finger, and Protein FAM219: ZFAND2B, FAM219B, ZFAND2A, ZBTB1, LOC108592692, FAM219A, LSMEM1, ENSCJAP00000072769
Mostly uncharacterized, incl. Shisa family, and Golgi to endosome transport: DOP1B, DACT2, SMPX, ZNF426, MON2, PEF1, JPH4, CPEB3, KIAA0355, DPY19L1, RESF1, ZNF225, RASSF6, HELB, BTBD11, CNTN4, CCDC88C, TBC1D21, C11orf49, ZNF71, NRSN2, SH3RF2, OR5I1, SHISA7, PPP1R9A, DPP10, LRATD1, KLHL34, SHISA9, MAST4, GCSAML, TINAGL1, SHISA6, PTGDR, ARHGEF15, CLVS1, SYNDIG1, ENSCJAP00000074031, ZNF616, FBXL12, NXPH4, DGCR6L, ENSCJAP00000078622, ATP9B, FAM83B
Mostly uncharacterized, incl. Shisa family, and Dendritic shaft: SMPX, ZNF426, PEF1, JPH4, CPEB3, DPY19L1, ZNF225, RASSF6, HELB, BTBD11, CNTN4, CCDC88C, TBC1D21, C11orf49, ZNF71, NRSN2, SH3RF2, OR5I1, SHISA7, PPP1R9A, DPP10, KLHL34, SHISA9, MAST4, GCSAML, TINAGL1, SHISA6, PTGDR, ARHGEF15, CLVS1, SYNDIG1, ZNF616, FBXL12, NXPH4, DGCR6L, FAM83B
Mostly uncharacterized, incl. Response to prostaglandin D, and UvrD-like helicase C-terminal domain: SMPX, ZNF426, PEF1, DPY19L1, ZNF225, RASSF6, HELB, BTBD11, CCDC88C, TBC1D21, C11orf49, ZNF71, SH3RF2, OR5I1, KLHL34, MAST4, GCSAML, TINAGL1, SHISA6, PTGDR, ARHGEF15, CLVS1, SYNDIG1, ZNF616, FBXL12, FAM83B
Mostly uncharacterized, incl. Response to prostaglandin D, and UvrD-like helicase C-terminal domain: SMPX, ZNF426, DPY19L1, HELB, CCDC88C, TBC1D21, C11orf49, ZNF71, SH3RF2, OR5I1, KLHL34, MAST4, GCSAML, SHISA6, PTGDR, CLVS1, SYNDIG1, ZNF616, FBXL12
Mostly uncharacterized, incl. Response to prostaglandin D, and UvrD-like helicase C-terminal domain: SMPX, ZNF426, DPY19L1, HELB, CCDC88C, TBC1D21, SH3RF2, OR5I1, KLHL34, PTGDR, SYNDIG1, ZNF616, FBXL12
Mixed, incl. Response to prostaglandin D, and F-box only protein 33/F-box/LRR-repeat protein 12: ZNF426, CCDC88C, TBC1D21, PTGDR, FBXL12
Mixed, incl. Dpy-19/Dpy-19-like, and Synaptic vesicle clustering: DPY19L1, SH3RF2, OR5I1, SYNDIG1, ZNF616
Mixed, incl. Germinal centre-associated lymphoma protein, and Domain of unknown function (DUF1908): C11orf49, ZNF71, MAST4, GCSAML, CLVS1
Mixed, incl. Shisa family, and Neurensin: JPH4, CPEB3, CNTN4, NRSN2, SHISA7, PPP1R9A, DPP10, SHISA9, NXPH4, DGCR6L
Shisa family, and Neurabin-1/2, PDZ domain: JPH4, CPEB3, SHISA7, PPP1R9A, SHISA9
Mixed, incl. Neurensin, and Gonadal family: CNTN4, NRSN2, DPP10, NXPH4, DGCR6L
Mixed, incl. Protein dopey, and Cytoskeletal regulatory protein binding: DOP1B, MON2, ENSCJAP00000074031, ENSCJAP00000078622, ATP9B
Mostly uncharacterized, incl. Dapper, and FAM216B protein family: LMTK3, ANKUB1, LDLRAD1, SHISA8, C7orf77, KLF13, FAM216B, C20orf85, FOXD2, ELFN1, C3orf80, SNTN, C2CD4D, FOXE3, TMEM200C, IGSF9B, ENSCJAP00000074365, DACT3
Mostly uncharacterized, incl. Dapper, and Trabecular meshwork development: LMTK3, KLF13, FOXD2, ELFN1, C3orf80, C2CD4D, FOXE3, TMEM200C, IGSF9B, ENSCJAP00000074365, DACT3
Mixed, incl. Dapper, and Uncharacterised conserved protein (DUF2371): LMTK3, ELFN1, C2CD4D, TMEM200C, IGSF9B, DACT3
Mixed, incl. Trabecular meshwork development, and SUMOylation of transcription factors: KLF13, FOXD2, C3orf80, FOXE3, ENSCJAP00000074365
Mixed, incl. FAM216B protein family, and S-100: ANKUB1, LDLRAD1, SHISA8, C7orf77, FAM216B, C20orf85, SNTN
Mostly uncharacterized, incl. Calcium homeostasis modulator family, and Acylphosphatase: TRMT13, LIX1L, CALHM4, DNAH8, CLCA4, F7CCF9_CALJA, LINGO3, CD300LG, EML2, DHRS7C, ZNF283, RASSF4, CALHM2, UGT3A1, C5orf22, ACOT12, RASSF2, H9KYA0_CALJA, VMA21-2, ACYP1, ACYP2, ZNF674, SAYSD1, NAT1, ACOT11, SLCO1A2, ENSCJAP00000068382, SPRN, CALHM5, ARHGEF3, C1orf109, ENSCJAP00000074476, FAT3, MCRIP1, LIX1, AKIP1
Mixed, incl. Calcium homeostasis modulator family, and Acylphosphatase: LIX1L, CALHM4, CLCA4, F7CCF9_CALJA, LINGO3, CD300LG, EML2, ZNF283, RASSF4, CALHM2, UGT3A1, ACOT12, RASSF2, ACYP1, ACYP2, ZNF674, ACOT11, SLCO1A2, SPRN, CALHM5, ARHGEF3, C1orf109, FAT3, LIX1
Mixed, incl. Calcium homeostasis modulator family, and Limb expression 1: LIX1L, CALHM4, CLCA4, F7CCF9_CALJA, LINGO3, CD300LG, ZNF283, CALHM2, UGT3A1, ZNF674, ACOT11, SLCO1A2, CALHM5, C1orf109, FAT3, LIX1
Mixed, incl. Calcium homeostasis modulator family, and Limb expression 1: CALHM4, CLCA4, LINGO3, CD300LG, CALHM2, UGT3A1, ACOT11, SLCO1A2, C1orf109, LIX1
